Organism: Marchantia polymorpha
Source: MapMan bin assignment (MapMan store resource 538)

Genes assigned to this bin (1):
- mapoly0181s0012

MapMan bin: Multi-process regulation > phosphatidylinositol and inositol phosphate system > biosynthesis > inositol phosphate kinase activities > inositol polyphosphate kinase (ITPK)
Identifier: 27.6.1.5.3
Parent bin: Multi-process regulation > phosphatidylinositol and inositol phosphate system > biosynthesis > inositol phosphate kinase activities
